Organism: Cucumis sativus
Source: MapMan bin assignment (MapMan store resource 536)

Genes assigned to this bin (4):
csav3_3g047040, csav3_3g047010, csav3_3g047030, csav3_3g047020

MapMan bin: Protein modification > phosphorylation > TKL protein kinase superfamily > receptor-like protein kinase (RLCK-Os)
Identifier: 18.4.1.45
Parent bin: Protein modification > phosphorylation > TKL protein kinase superfamily
